L-methionine biosynthesis via de novo pathway in Nocardioides iriomotensis

Class: Amino-acid biosynthesis. Proteins placed by automatic annotation (unreviewed entries).

Sub-pathway: L-homoserine from L-aspartate
Step 1 of 3: aspartate kinase (EC 2.7.2.4). Genes: ETU37_03655 (A0A4Q5J7E2)
  L-aspartate + ATP = 4-phospho-L-aspartate + ADP [RHEA:23776]
Step 2 of 3: aspartate-semialdehyde dehydrogenase (EC 1.2.1.11). Genes: asd (ETU37_03650, A0A4V1Z2J4)
  L-aspartate 4-semialdehyde + phosphate + NADP(+) = 4-phospho-L-aspartate + NADPH + H(+) [RHEA:24284]
Step 3 of 3: homoserine dehydrogenase (EC 1.1.1.3). Genes: ETU37_19530 (A0A4Q5IVV3)
  L-homoserine + NAD(+) = L-aspartate 4-semialdehyde + NADH + H(+) [RHEA:15757]
  L-homoserine + NADP(+) = L-aspartate 4-semialdehyde + NADPH + H(+) [RHEA:15761]

Sub-pathway: L-methionine from L-homocysteine (MetH route)
Step 1 of 1: methionine synthase (EC 2.1.1.13). Genes: metH (ETU37_13320, A0A4Q5IZY2)
  (6S)-5-methyl-5,6,7,8-tetrahydrofolate + L-homocysteine = (6S)-5,6,7,8-tetrahydrofolate + L-methionine [RHEA:11172]
